Organism: Cucurbita moschata. Proteins placed by automatic annotation (unreviewed entries).

Member: cellulose synthase (UDP-forming) (EC 2.4.1.12). Genes: LOC111429889 (A0A6J1E6M4), LOC111432389 (A0A6J1EB18), LOC111435478 (A0A6J1EKT8), LOC111434060 (A0A6J1EMZ7), LOC111438906 (A0A6J1EWZ0), LOC111439648 (A0A6J1EYI7), LOC111439265 (A0A6J1F346), LOC111443115 (A0A6J1FDH9), LOC111446026 (A0A6J1FQH7), LOC111453251 (A0A6J1GDT4), LOC111456103 (A0A6J1GNR9), LOC111456907 (A0A6J1GRR3), LOC111460700 (A0A6J1H6Q5), LOC111463302 (A0A6J1HII7)
  [(1->4)-beta-D-glucosyl](n) + UDP-alpha-D-glucose = [(1->4)-beta-D-glucosyl](n+1) + UDP + H(+) [RHEA:19929]

Pathway: plant cellulose biosynthesis (glycan metabolism) in Cucurbita moschata.
